Myo-inositol biosynthesis in Coccomyxa subellipsoidea C-169

Class: Polyol metabolism. Proteins placed by automatic annotation (unreviewed entries).

Sub-pathway: myo-inositol from D-glucose 6-phosphate
Step 1 of 2: inositol-3-phosphate synthase (EC 5.5.1.4). Genes: COCSUDRAFT_25841 (I0YLV8)
  D-glucose 6-phosphate = 1D-myo-inositol 3-phosphate [RHEA:10716]
Step 2 of 2: inositol-phosphate phosphatase (EC 3.1.3.25). Genes: COCSUDRAFT_47143 (I0Z0E2), COCSUDRAFT_13932 (I0Z4H2)
  a myo-inositol phosphate + H2O = myo-inositol + phosphate [RHEA:24056]
